L-phenylalanine degradation in Geodermatophilus pulveris

Class: Amino-acid degradation. Proteins placed by automatic annotation (unreviewed entries).

Other members. Genes: SAMN06893096_102622 (A0A239CTU0)
